# Biosynthesis of unsaturated fatty acids - Collimonas arenae
KEGG pathway care01040
Organism: Collimonas arenae (Prokaryotes > Bacteria > Betaproteobacteria > Collimonas)
Projected from a reference pathway through KEGG orthologs, so not all of it need apply to this organism.
Class: Metabolism > Lipid metabolism

[Reactions]
  Palmitoyl-CoA => Hexadecanoic acid. Palmitoyl-CoA + H2O <=> CoA + Hexadecanoic acid (R01274, EC 3.1.2.2, 3.1.2.-). Catalysed by acyl-CoA thioesterase I: LT85_2185; acyl-CoA thioesterase: LT85_4538.
  Stearoyl-CoA => Oleoyl-CoA. Stearoyl-CoA + 2 Ferrocytochrome b5 + Oxygen + 2 H+ <=> Oleoyl-CoA + 2 Ferricytochrome b5 + 2 H2O (R02222, EC 1.14.19.1). Catalysed by stearoyl-CoA desaturase (Delta-9 desaturase): LT85_3537.
  Palmitoyl-CoA => Palmitoleoyl-CoA. Palmitoyl-CoA + 2 Ferrocytochrome b5 + Oxygen + 2 H+ <=> Palmitoleoyl-CoA + 2 Ferricytochrome b5 + 2 H2O (R12173, EC 1.14.19.1). Catalysed by stearoyl-CoA desaturase (Delta-9 desaturase): LT85_3537.

[Compounds on the reference map, across all species]
Palmitoyl-CoA; Arachidonate; Hexadecanoic acid; Stearoyl-CoA; Oleoyl-CoA; (9Z)-Octadecenoic acid; Oleoyl-[acyl-carrier protein]; Octadecanoic acid; Linoleate; Eicosanoyl-CoA; Linoleoyl-CoA; Arachidonyl-CoA; gamma-Linolenoyl-CoA; Dihomo-gamma-linolenate; 8,11,14-Eicosatrienoyl-CoA; Octadecanoyl-[acyl-carrier protein]; Hexadecanoyl-[acp]; Icosanoic acid; (6Z,9Z,12Z)-Octadecatrienoic acid; (9Z,12Z,15Z)-Octadecatrienoic acid; (5Z,8Z,11Z,14Z,17Z)-Icosapentaenoic acid; (4Z,7Z,10Z,13Z,16Z,19Z)-Docosahexaenoic acid; Docosanoic acid; Erucic acid; Tetracosanoic acid; (15Z)-Tetracosenoic acid; Linoleoyl-[acyl-carrier protein]; alpha-Linolenoyl-ACP; (9Z,12Z,15Z)-Octadecatrienoyl-CoA; (6Z,9Z,12Z,15Z)-Octadecatetraenoyl-CoA; (8Z,11Z,14Z,17Z)-Icosatetraenoyl-CoA; (5Z,8Z,11Z,14Z,17Z)-Icosapentaenoyl-CoA; (7Z,10Z,13Z,16Z,19Z)-Docosapentaenoyl-CoA; (9Z,12Z,15Z,18Z,21Z)-Tetracosapentaenoyl-CoA; (6Z,9Z,12Z,15Z,18Z,21Z)-Tetracosahexaenoyl-CoA; (4Z,7Z,10Z,13Z,16Z,19Z)-Docosahexaenoyl-CoA; (7Z,10Z,13Z,16Z)-Docosatetraenoyl-CoA; (9Z,12Z,15Z,18Z)-Tetracosatetraenoyl-CoA; (6Z,9Z,12Z,15Z,18Z)-Tetracosapentaenoyl-CoA; (4Z,7Z,10Z,13Z,16Z)-Docosapentaenoyl-CoA; (11Z,14Z,17Z)-Icosatrienoyl-CoA; (11Z,14Z)-Icosadienoyl-CoA; (7Z,10Z,13Z,16Z,19Z)-Docosapentaenoic acid; Icosatrienoic acid; Icosadienoic acid; Icosenoic acid; Adrenic acid; Docosanoyl-CoA; Tetracosanoyl-CoA; Icosenoyl-CoA; Docosenoyl-CoA; Tetracosenoyl-CoA; (13Z,16Z)-Docosadienoic acid; (13Z,16Z)-Docosadienoyl-CoA; Ximenoyl-CoA; Palmitoleoyl-CoA; Cerotoyl-CoA; Montanoyl-CoA; (6Z,9Z)-Octadecadienoyl-CoA; (8Z,11Z)-Icosadienoyl-CoA; (5Z,8Z,11Z)-Icosatrienoyl-CoA; (7Z,10Z,13Z)-Docosatrienoyl-CoA; Sapienoyl-CoA; cis-Vaccenoyl-CoA; Paullinoyl-CoA; (11Z,14Z,17Z,20Z,23Z)-Hexacosapentaenoyl-CoA; (13Z,16Z,19Z,22Z,25Z)-Octacosapentaenoyl-CoA; (8Z,11Z,14Z,17Z,20Z,23Z)-Hexacosahexaenoyl-CoA; (10Z,13Z,16Z,19Z,22Z,25Z)-Octacosahexaenoyl-CoA; (11Z,14Z,17Z,20Z)-Hexacosatetraenoyl-CoA; (13Z,16Z,19Z,22Z)-Octacosatetraenoyl-CoA; (8Z,11Z,14Z,17Z,20Z)-Hexacosapentaenoyl-CoA; (10Z,13Z,16Z,19Z,22Z)-Octacosapentaenoyl-CoA; (6Z,9Z)-Hexadecadienoyl-CoA
